# Pantothenate and CoA biosynthesis - Trichophyton verrucosum
KEGG pathway tve00770
Organism: Trichophyton verrucosum (Eukaryotes > Fungi > Ascomycetes > Eurotiomycetes)
Derived from the reference map by orthology, which does not show that the pathway is active here.
Class: Metabolism > Metabolism of cofactors and vitamins

Coenzyme A biosynthesis, pantothenate => CoA (module M00120, partly present):
Step 1: Pantothenate => D-4'-Phosphopantothenate. ATP + Pantothenate <=> ADP + D-4'-Phosphopantothenate (R03018, EC 2.7.1.33). Catalysed by type II pantothenate kinase: TRV_00225.
Step 2: D-4'-Phosphopantothenate => (R)-4'-Phosphopantothenoyl-L-cysteine. ATP + D-4'-Phosphopantothenate + L-Cysteine <=> AMP + Diphosphate + (R)-4'-Phosphopantothenoyl-L-cysteine (R04230, EC 6.3.2.51). Catalysed by phosphopantothenate---cysteine ligase (ATP): TRV_00221.
Step 3: (R)-4'-Phosphopantothenoyl-L-cysteine => Pantetheine 4'-phosphate. (R)-4'-Phosphopantothenoyl-L-cysteine <=> Pantetheine 4'-phosphate + CO2 (R03269, EC 4.1.1.36). Catalysed by phosphopantothenoylcysteine decarboxylase: TRV_03065.
Step 4: Pantetheine 4'-phosphate <=> Dephospho-CoA. Reaction R03035. No gene is listed for this step.
Step 5: Dephospho-CoA => CoA. ATP + Dephospho-CoA <=> ADP + CoA (R00130, EC 2.7.1.24). Catalysed by dephospho-CoA kinase: TRV_00667.

Pantothenate biosynthesis, valine/L-aspartate => pantothenate (module M00119, partly present):
Step 1: L-Valine <=> 3-Methyl-2-oxobutanoic acid. L-Valine + 2-Oxoglutarate <=> 3-Methyl-2-oxobutanoic acid + L-Glutamate (R01214, EC 2.6.1.42). Catalysed by branched-chain amino acid aminotransferase: TRV_05449, TRV_06156, TRV_06192.
Step 2: 3-Methyl-2-oxobutanoic acid => 2-Dehydropantoate. 5,10-Methylenetetrahydrofolate + 3-Methyl-2-oxobutanoic acid + H2O <=> Tetrahydrofolate + 2-Dehydropantoate (R01226, EC 2.1.2.11). Catalysed by 3-methyl-2-oxobutanoate hydroxymethyltransferase: TRV_02333.
Step 3: 2-Dehydropantoate <=> (R)-Pantoate. (R)-Pantoate + NADP+ <=> 2-Dehydropantoate + NADPH + H+ (R02472, EC 1.1.1.169). Catalysed by 2-dehydropantoate 2-reductase: TRV_02028.
Step 4: New starting compound: L-Aspartate => beta-Alanine. Reaction R00489. No gene is listed for this step.
Step 5: (R)-Pantoate + beta-Alanine => Pantothenate. Reaction R02473. No gene is listed for this step.

Further reactions:
  3-Aminopropanal => beta-Alanine. 3-Aminopropanal + NAD+ + H2O <=> beta-Alanine + NADH + H+ (R00904, EC 1.2.1.3). Catalysed by aldehyde dehydrogenase (NAD+): TRV_00129, TRV_03424.
  CoA + Apo-[acyl-carrier protein] => Acyl-carrier protein + Adenosine 3',5'-bisphosphate. CoA + Apo-[acyl-carrier protein] <=> Adenosine 3',5'-bisphosphate + Acyl-carrier protein (R01625, EC 2.7.8.7, 2.7.8.-). Catalysed by holo-[acyl-carrier protein] synthase: TRV_01007; 4'-phosphopantetheinyl transferase: TRV_05344.
  Pyruvate => (S)-2-Acetolactate. (S)-2-Acetolactate + CO2 <=> 2 Pyruvate (R00226, EC 2.2.1.6). Catalysed by acetolactate synthase I/II/III large subunit: TRV_02389; acetolactate synthase I/III small subunit: TRV_03559.
  (S)-2-Acetolactate => (R)-2,3-Dihydroxy-3-methylbutanoate. (R)-2,3-Dihydroxy-3-methylbutanoate + NADP+ <=> (S)-2-Acetolactate + NADPH + H+ (R04439, EC 1.1.1.86). Catalysed by ketol-acid reductoisomerase: TRV_00173.
  (R)-2,3-Dihydroxy-3-methylbutanoate => 3-Methyl-2-oxobutanoic acid. (R)-2,3-Dihydroxy-3-methylbutanoate <=> 3-Methyl-2-oxobutanoic acid + H2O (R04441, EC 4.2.1.9). Catalysed by dihydroxy-acid dehydratase: TRV_05112, TRV_07539.
  Pantetheine => Pantetheine 4'-phosphate. ATP + Pantetheine <=> ADP + Pantetheine 4'-phosphate (R02971, EC 2.7.1.33). Catalysed by type II pantothenate kinase: TRV_00225.
  N-((R)-Pantothenoyl)-L-cysteine => (R)-4'-Phosphopantothenoyl-L-cysteine. ATP + N-((R)-Pantothenoyl)-L-cysteine <=> ADP + (R)-4'-Phosphopantothenoyl-L-cysteine (R04391, EC 2.7.1.33). Catalysed by type II pantothenate kinase: TRV_00225.

Modules complete in this genome:
  Valine/isoleucine biosynthesis, pyruvate => valine / 2-oxobutanoate => isoleucine (M00019)
